Organism: Halpernia humi. Proteins placed by automatic annotation (unreviewed entries).

Sub-pathway: FMN from riboflavin (ATP route)
Step 1 of 1: riboflavin kinase (EC 2.7.1.26); FAD synthase (EC 2.7.7.2). Genes: SAMN05421847_2817 (A0A1H6BA43)
  riboflavin + ATP = FMN + ADP + H(+) [RHEA:14357]
  FMN + ATP + H(+) = FAD + diphosphate [RHEA:17237]

Pathway: FMN biosynthesis (cofactor biosynthesis) in Halpernia humi.
